A KEGG organism pathway
Organism: Chromobacterium subtsugae (Prokaryotes > Bacteria > Betaproteobacteria > Chromobacterium)
The steps and any description are KEGG's general ones. This genome's genes are matched to them by orthology.
Only part of this genome's gene assignments is listed here.

Reaction sequence 1 (genes listed for only part of it):
1) GTP => Formamidopyrimidine nucleoside triphosphate. GTP + H2O <=> Formamidopyrimidine nucleoside triphosphate (R00428, EC 3.5.4.16). Catalysed by GTP cyclohydrolase IA: folE (U6115_13570).
2) Formamidopyrimidine nucleoside triphosphate => 2,5-Diaminopyrimidine nucleoside triphosphate. Formamidopyrimidine nucleoside triphosphate + H2O <=> 2,5-Diaminopyrimidine nucleoside triphosphate + Formate (R05046, EC 3.5.4.16). Catalysed by GTP cyclohydrolase IA: folE.
3) 2,5-Diaminopyrimidine nucleoside triphosphate <=> 2,5-Diamino-6-(5'-triphosphoryl-3',4'-trihydroxy-2'-oxopentyl)-amino-4-oxopyrimidine (R05048, EC 3.5.4.16). Catalysed by GTP cyclohydrolase IA: folE.
4) 2,5-Diamino-6-(5'-triphosphoryl-3',4'-trihydroxy-2'-oxopentyl)-amino-4-oxopyrimidine => 7,8-Dihydroneopterin 3'-triphosphate. 7,8-Dihydroneopterin 3'-triphosphate + H2O <=> 2,5-Diamino-6-(5'-triphosphoryl-3',4'-trihydroxy-2'-oxopentyl)-amino-4-oxopyrimidine (R04639, EC 3.5.4.16). Catalysed by GTP cyclohydrolase IA: folE.
5) 7,8-Dihydroneopterin 3'-triphosphate => 6-Carboxy-5,6,7,8-tetrahydropterin. Reaction R09959.
6) 6-Carboxy-5,6,7,8-tetrahydropterin => 7-Carboxy-7-carbaguanine. 6-Carboxy-5,6,7,8-tetrahydropterin <=> 7-Carboxy-7-carbaguanine + Ammonia (R10002, EC 4.3.99.3). Catalysed by 7-carboxy-7-deazaguanine synthase: queE (U6115_06840).
7) 7-Carboxy-7-carbaguanine => 7-Cyano-7-carbaguanine. 2 ATP + Ammonia + 7-Carboxy-7-carbaguanine <=> 2 AMP + 2 Diphosphate + 7-Cyano-7-carbaguanine (R09978, EC 6.3.4.20). Catalysed by 7-cyano-7-deazaguanine synthase: queC (U6115_06860).
8) 7-Cyano-7-carbaguanine => 7-Aminomethyl-7-carbaguanine. 7-Aminomethyl-7-carbaguanine + 2 NADP+ <=> 7-Cyano-7-carbaguanine + 2 NADPH + 2 H+ (R07605, EC 1.7.1.13). Catalysed by 7-cyano-7-deazaguanine reductase: queF (U6115_05660).

Reaction sequence 2 (genes listed for only part of it):
1) GTP => Formamidopyrimidine nucleoside triphosphate. Reaction R00428 (folE), as in step 1 of reaction sequence 1.
2) Formamidopyrimidine nucleoside triphosphate => 2,5-Diaminopyrimidine nucleoside triphosphate. Reaction R05046 (folE), as in step 2 of reaction sequence 1.
3) 2,5-Diaminopyrimidine nucleoside triphosphate => 2,5-Diamino-6-(5'-triphosphoryl-3',4'-trihydroxy-2'-oxopentyl)-amino-4-oxopyrimidine. Reaction R05048 (folE), as in step 3 of reaction sequence 1.
4) 2,5-Diamino-6-(5'-triphosphoryl-3',4'-trihydroxy-2'-oxopentyl)-amino-4-oxopyrimidine => 7,8-Dihydroneopterin 3'-triphosphate. Reaction R04639 (folE), as in step 4 of reaction sequence 1.
5) 7,8-Dihydroneopterin 3'-triphosphate => Dihydroneopterin phosphate. 7,8-Dihydroneopterin 3'-triphosphate + H2O <=> Dihydroneopterin phosphate + Diphosphate (R04638, EC 3.6.1.67). Catalysed by dihydroneopterin triphosphate diphosphatase: nudB (U6115_09640).
6) Dihydroneopterin phosphate => 7,8-Dihydroneopterin. Reaction R04621.
  Alternative to steps 5-6: 7,8-Dihydroneopterin 3'-triphosphate => 7,8-Dihydroneopterin. 7,8-Dihydroneopterin 3'-triphosphate + 3 H2O <=> 7,8-Dihydroneopterin + 3 Orthophosphate (R04620, EC 3.1.3.1). Catalysed by alkaline phosphatase: U6115_17365, U6115_17370.
7) 7,8-Dihydroneopterin => 6-(Hydroxymethyl)-7,8-dihydropterin. 7,8-Dihydroneopterin <=> Glycolaldehyde + 6-(Hydroxymethyl)-7,8-dihydropterin (R03504, EC 4.1.2.25). Catalysed by 7,8-dihydroneopterin aldolase/epimerase/oxygenase: folB (U6115_05950).
8) 6-(Hydroxymethyl)-7,8-dihydropterin => 6-Hydroxymethyl-7,8-dihydropterin diphosphate. ATP + 6-(Hydroxymethyl)-7,8-dihydropterin <=> AMP + 6-Hydroxymethyl-7,8-dihydropterin diphosphate (R03503, EC 2.7.6.3). Catalysed by 2-amino-4-hydroxy-6-hydroxymethyldihydropteridine diphosphokinase: folK (U6115_16730).
9) From the product of step 7: 6-(Hydroxymethyl)-7,8-dihydropterin => Dihydropteroate. 6-(Hydroxymethyl)-7,8-dihydropterin + 4-Aminobenzoate <=> Dihydropteroate + H2O (R03066, EC 2.5.1.15). Catalysed by dihydropteroate synthase: folP (U6115_05285).
10) From the product of step 8: 6-Hydroxymethyl-7,8-dihydropterin diphosphate => Dihydropteroate. 6-Hydroxymethyl-7,8-dihydropterin diphosphate + 4-Aminobenzoate <=> Diphosphate + Dihydropteroate (R03067, EC 2.5.1.15). Catalysed by dihydropteroate synthase: folP.
11) Dihydropteroate => Dihydrofolate. Reaction R02237.
12) Dihydrofolate <=> Tetrahydrofolate. Reaction R00936 or R00939.

Reaction sequence 3 (genes listed for only part of it):
1) GTP => (8S)-3',8-Cyclo-7,8-dihydroguanosine 5'-triphosphate. GTP + S-Adenosyl-L-methionine + Reduced acceptor <=> (8S)-3',8-Cyclo-7,8-dihydroguanosine 5'-triphosphate + 5'-Deoxyadenosine + L-Methionine + Acceptor (R09394, EC 4.1.99.22). Catalysed by GTP 3',8-cyclase: moaA (U6115_06800), moaA (U6115_14650).
2) (8S)-3',8-Cyclo-7,8-dihydroguanosine 5'-triphosphate => Precursor Z. (8S)-3',8-Cyclo-7,8-dihydroguanosine 5'-triphosphate + H2O <=> Precursor Z + Diphosphate (R11372, EC 4.6.1.17). Catalysed by cyclic pyranopterin monophosphate synthase: moaC (U6115_22410).
3) Precursor Z => Molybdopterin. Precursor Z + 2 Thiocarboxy-[sulfur-carrier protein] <=> Molybdopterin + 2 Sulfur-carrier protein (R09395, EC 2.8.1.12). Catalysed by molybdopterin synthase catalytic subunit: moaE (U6115_00650).
4) Molybdopterin => Adenylated molybdopterin. ATP + Molybdopterin <=> Diphosphate + Adenylated molybdopterin (R09726, EC 2.7.7.75). Catalysed by molybdopterin adenylyltransferase: moaB (U6115_16800); molybdopterin adenylyltransferase: mog (U6115_08360).
5) Adenylated molybdopterin => Molybdoenzyme molybdenum cofactor. Reaction R09735.

Further reactions:
  GTP => 2,5-Diamino-6-(5-phospho-D-ribosylamino)pyrimidin-4(3H)-one. GTP + 4 H2O <=> Formate + 2,5-Diamino-6-(5-phospho-D-ribosylamino)pyrimidin-4(3H)-one + 2 Orthophosphate (R00425, EC 3.5.4.25). Catalysed by GTP cyclohydrolase II: ribA (U6115_11230); 3,4-dihydroxy 2-butanone 4-phosphate synthase / GTP cyclohydrolase II: ribBA (U6115_13420).
  7,8-Dihydroneopterin => 7,8-Dihydroxanthopterin. 7,8-Dihydroneopterin + Oxygen <=> 7,8-Dihydroxanthopterin + Formate + Glycolaldehyde (R11037, EC 1.13.11.81). Catalysed by 7,8-dihydroneopterin aldolase/epimerase/oxygenase: folB.
  7,8-Dihydroneopterin <=> 7,8-Dihydromonapterin (R11073, EC 5.1.99.8). Catalysed by 7,8-dihydroneopterin aldolase/epimerase/oxygenase: folB.
  Tetrahydrobiopterin => 4a-Hydroxytetrahydrobiopterin. L-Phenylalanine + Tetrahydrobiopterin + Oxygen <=> L-Tyrosine + 4a-Hydroxytetrahydrobiopterin (R07211, EC 1.14.16.1). Catalysed by phenylalanine-4-hydroxylase: phhA (U6115_08535).
  4-Amino-4-deoxychorismate => 4-Aminobenzoate. 4-Amino-4-deoxychorismate <=> 4-Aminobenzoate + Pyruvate (R05553, EC 4.1.3.38). Catalysed by 4-amino-4-deoxychorismate lyase: pabC (U6115_07390).

The pathway described above: Folate biosynthesis - Chromobacterium subtsugae
KEGG pathway csut00790
Class: Metabolism > Metabolism of cofactors and vitamins

Modules complete in this genome:
  PreQ1 biosynthesis, GTP => 7-Aminomethyl-7-deazaguanine (M00988)
